plastoquinol-9 biosynthesis I in Saccharina japonica
Subsystem of sjapgem S.japonica carotenoid curated, a genome-scale metabolic model of Saccharina japonica. It holds 3 reactions and 4 genes.

1. 4-hydroxyphenylpyruvate dioxygenase (4-HYDROXYPHENYLPYRUVATE-DIOXYGENASE-RXN)
   4-hydroxyphenylpyruvate + oxygen => CO2 + homogentisate  (cytosol)
   Genes: (SJ08954) or (SJ08953)

2. homogentisate solanyltransferase (RXN-2761)
   all-trans-nonaprenyl diphosphate + homogentisate + H+ => 2-methyl-6-all-trans-nonaprenyl-1,4-benzoquinol + CO2 + diphosphate  (cytosol)
   Genes: SJ10333

3. 2-methyl-6-solanyl-1,4-benzoquinone methyltransferase (RXN-2762)
   S-adenosyl-L-methionine + 2-methyl-6-all-trans-nonaprenyl-1,4-benzoquinol => plastoquinol-9 + S-adenosyl-L-homocysteine + H+  (cytosol)
   Genes: SJ15772

Genes: SJ08954, SJ08953, SJ10333, SJ15772